Lipoprotein biosynthesis (signal peptide cleavage) in Lentzea jiangxiensis

Class: Protein modification. Proteins placed by automatic annotation (unreviewed entries).

Other members. Genes: lspA (SAMN05421507_1011281, A0A1H0GNI3), lspA (SAMN05421507_11774, A0A1H0W5W9)
